Organism: Lachancea lanzarotensis. Proteins placed by automatic annotation (unreviewed entries).

Sub-pathway: L-leucine from 3-methyl-2-oxobutanoate
Step 2 of 4: 3-isopropylmalate dehydratase (EC 4.2.1.33). Genes: LALA0_S01e11980g (A0A0C7ML25)
  (2R,3S)-3-isopropylmalate = (2S)-2-isopropylmalate [RHEA:32287]
Step 3 of 4: 3-isopropylmalate dehydrogenase (EC 1.1.1.85). Genes: LALA0_S03e09472g (A0A0C7MVW7)
  (2R,3S)-3-isopropylmalate + NAD(+) = 4-methyl-2-oxopentanoate + CO2 + NADH [RHEA:32271]

Pathway: L-leucine biosynthesis (amino-acid biosynthesis) in Lachancea lanzarotensis.
